Gut microbiome atlas model msp_2009: Glycine, serine and threonine metabolism
Organism: unclassified Ruminococcaceae (metagenomic species pangenome msp_2009)
16 reactions.
The model file names no subsystems; reactions are grouped by the subsystem or pathway that their identifiers have in BiGG, VMH, KEGG or MetaCyc, so a group may be only a fragment of its pathway.

reaction | equation | compartment | EC | gene rule | PMID
rxn00337: ATP:L-aspartate 4-phosphotransferase | ATP + L-Aspartate + H+ <-> ADP + 4-Phospho-L-aspartate | cytosol | 2.7.2.4 | - | -
rxn01643: L-Aspartate-4-semialdehyde:NADP+ oxidoreductase (phosphorylating) | NADP + Phosphate + L-Aspartate4-semialdehyde <-> NADPH + 4-Phospho-L-aspartate | cytosol | 1.2.1.11 | - | -
rxn00420: L-O-Phosphoserine phosphohydrolase | H2O + phosphoserine -> Phosphate + L-Serine + H+ | cytosol | 3.1.3.3 | - | -
rxn00165: L-serine ammonia-lyase | L-Serine -> NH3 + Pyruvate | cytosol | 4.2.1.13, 4.3.1.15, 4.3.1.17, 4.3.1.19 | - | -
rxn00422: L-Serine:pyruvate aminotransferase | Pyruvate + L-Serine <-> L-Alanine + Hydroxypyruvate | cytosol | 2.6.1.51 | - | -
rxn00424: L-Serine:glyoxylate aminotransferase | Glyoxalate + L-Serine <-> Glycine + Hydroxypyruvate | cytosol | 2.6.1.45 | - | -
rxn00275: Glycine:2-oxoglutarate aminotransferase | 2-Oxoglutarate + Glycine <-> L-Glutamate + Glyoxalate | cytosol | 2.6.1.4 | - | -
rxn02914: 3-Phosphoserine:2-oxoglutarate aminotransferase | 2-Oxoglutarate + phosphoserine <-> L-Glutamate + 3-Phosphonooxypyruvate | cytosol | 2.6.1.52 | - | -
rxn04786: L-2,4-diaminobutyrate:2-oxoglutarate 4-aminotransferase | L-Glutamate + L-Aspartate4-semialdehyde <-> 2-Oxoglutarate + L-2,4-Diaminobutyrate | cytosol | 2.6.1.76 | - | -
rxn07465: L-2,4-diaminobutanoate carboxy-lyase | H+ + L-2,4-Diaminobutyrate -> CO2 + 1,3-Propanediamine | cytosol | 4.1.1.86 | - | -
rxn01101: 3-Phospho-D-glycerate:NAD+ 2-oxidoreductase | NADH + H+ + 3-Phosphonooxypyruvate -> NAD + 3-Phosphoglycerate | cytosol | 1.1.1.95 | - | -
rxn00692: 5,10-Methylenetetrahydrofolate:glycine hydroxymethyltransferase | H2O + Glycine + 5-10-Methylenetetrahydrofolate <-> L-Serine + Tetrahydrofolate | cytosol | 2.1.2.1 | - | -
rxn06044: CDPdiacylglycerol:L-serine 3-O-phosphatidyltransferase | L-Serine + CDP-diacylglycerol -> CMP + H+ + ps_BS | cytosol | 2.7.8.8 | - | -
rxn00742: L-Cystathionine Lysteine-lyase (deaminating) | H2O + Cystathionine <-> NH3 + L-Cysteine + 2-Oxobutyrate | cytosol | 4.4.1.1 | - | -
rxn01300: ATP:L-homoserine O-phosphotransferase | ATP + L-Homoserine -> ADP + O-Phospho-L-homoserine | cytosol | 2.7.1.39 | - | -
rxn01069: O-Phospho-L-homoserine phospho-lyase (adding water) | H2O + O-Phospho-L-homoserine -> Phosphate + H+ + L-Threonine | cytosol | 4.2.3.1, 4.2.99.2 | - | -